FAD biosynthesis in Thermodesulfobium acidiphilum

Class: Cofactor biosynthesis. Proteins placed by automatic annotation (unreviewed entries).

Sub-pathway: FAD from FMN
Step 1 of 1: FAD synthase (EC 2.7.7.2); riboflavin kinase (EC 2.7.1.26). Genes: TDSAC_0580 (A0A2R4VZQ6)
  FMN + ATP + H(+) = FAD + diphosphate [RHEA:17237]
  riboflavin + ATP = FMN + ADP + H(+) [RHEA:14357]
